Organism: Gelidibacter gilvus. Proteins placed by automatic annotation (unreviewed entries).

Sub-pathway: (S)-malate from fumarate
Step 1 of 1: fumarate hydratase (EC 4.2.1.2). Genes: fumC (ESZ48_13830, A0A4Q0XDG6)
  (S)-malate = fumarate + H2O [RHEA:12460]

Sub-pathway: isocitrate from oxaloacetate
Step 1 of 2: citrate synthase (unknown stereospecificity) (EC 2.3.3.16); citrate (Si)-synthase (EC 2.3.3.1). Genes: ESZ48_15985 (A0A4Q0XFM9)
  oxaloacetate + acetyl-CoA + H2O = citrate + CoA + H(+) [RHEA:16845]
Step 2 of 2: aconitate hydratase (EC 4.2.1.3). Genes: ESZ48_18245 (A0A4Q0XDD9), ESZ48_16625 (A0A4Q0XDK9), acnA (ESZ48_10725, A0A4Q0XFT0)
  citrate = D-threo-isocitrate [RHEA:10336]

Sub-pathway: succinate from succinyl-CoA (ligase route)
Step 1 of 1: succinate--CoA ligase (ADP-forming) (EC 6.2.1.5); succinate--CoA ligase (GDP-forming) (EC 6.2.1.4). Genes: sucC (ESZ48_07635, A0A4Q0XH99), sucD (ESZ48_05290, A0A4Q0XLN9)
  succinate + ATP + CoA = succinyl-CoA + ADP + phosphate [RHEA:17661]
  GTP + succinate + CoA = succinyl-CoA + GDP + phosphate [RHEA:22120]

Pathway: tricarboxylic acid cycle (carbohydrate metabolism) in Gelidibacter gilvus.
